Organism: Marinobacterium lutimaris. Proteins placed by automatic annotation (unreviewed entries).

Sub-pathway: L-serine from 3-phospho-D-glycerate
Step 1 of 3: phosphoglycerate dehydrogenase (EC 1.1.1.95); 2-oxoglutarate reductase (EC 1.1.1.399). Genes: SAMN05444390_105284 (A0A1H6DAS7)
  (2R)-3-phosphoglycerate + NAD(+) = 3-phosphooxypyruvate + NADH + H(+) [RHEA:12641]
  (R)-2-hydroxyglutarate + NAD(+) = 2-oxoglutarate + NADH + H(+) [RHEA:49612]
Step 2 of 3: phosphoserine transaminase (EC 2.6.1.52). Genes: serC (SAMN05444390_103426, A0A1H6CEN1)
  O-phospho-L-serine + 2-oxoglutarate = 3-phosphooxypyruvate + L-glutamate [RHEA:14329]
  4-(phosphooxy)-L-threonine + 2-oxoglutarate = (R)-3-hydroxy-2-oxo-4-phosphooxybutanoate + L-glutamate [RHEA:16573]
Step 3 of 3: phosphoserine phosphatase (EC 3.1.3.3). Genes: SAMN05444390_104119 (A0A1H6CST6)
  O-phospho-D-serine + H2O = D-serine + phosphate [RHEA:24873]
  O-phospho-L-serine + H2O = L-serine + phosphate [RHEA:21208]

Pathway: L-serine biosynthesis (amino-acid biosynthesis) in Marinobacterium lutimaris.
